Fatty acid elongation in Franconibacter helveticus
Subsystem of 357240.5 (emmamglass/ProbioticsAndWomensHealth), a genome-scale metabolic model of Franconibacter helveticus. It holds 18 reactions and 9 genes.
The model file names no subsystems; reactions are grouped by the subsystem or pathway that their identifiers have in BiGG, VMH, KEGG or MetaCyc, so a group may be only a fragment of its pathway.
Identifiers like esa:ESA_00881 are KEGG genes, often of other species, which seem to stand in for this genome's matching genes.

reaction | equation | compartment | EC | gene rule | PMID
rxn19982_c: 3-ketoacyl-CoA thiolase | 3-Oxododecanoyl-CoA + CoA <=> Acetyl-CoA + Decanoyl-CoA | cytosol | 2.3.1.16 | esa:ESA_00881 or csk:ES15_3646 or pge:LG71_16100 | -
rxn19980_c: Acetyl-Coa C-Acyltransferase, Putative / 3-Ketoacyl-Coa Thiolase, Putative | Butyryl-CoA + Acetyl-CoA <=> 3-Oxohexanoyl-CoA + CoA | cytosol | 2.3.1.16, 2.3.1.9 | esc:Entcl_0883 or kpu:KP1_2745 or esa:ESA_00881 or csk:ES15_3646 or pge:LG71_16100 | -
rxn34734_c: 3-Hydroxyacyl-Coa Dehydrogenase (C6:0) | NADH + H+ + 3-Oxohexanoyl-CoA <=> NAD + (S)-Hydroxyhexanoyl-CoA | cytosol | 1.1.1.211, 1.1.1.35 | ahn:NCTC12129_01468 or cdm:AFK67_01535 | -
rxn34728_c: Enoyl-Coa Hydratase (C6:0) | (S)-Hydroxyhexanoyl-CoA <=> H2O + (2E)-Hexenoyl-CoA | cytosol | 4.2.1.-, 4.2.1.17, 4.2.1.74 | dex:HWD60_13890 or ahn:NCTC12129_01468 or cdm:AFK67_01535 | -
rxn19979_c: 3-ketoacyl-CoA thiolase | 3-Oxopalmitoyl-CoA + CoA <=> Acetyl-CoA + Myristoyl-CoA | cytosol | 2.3.1.155, 2.3.1.16 | esa:ESA_00881 or csk:ES15_3646 or pge:LG71_16100 | -
rxn19989_c: Acetyl-Coa C-Acyltransferase, Putative / 3-Ketoacyl-Coa Thiolase, Putative | Acetyl-CoA + Hexanoyl-CoA <=> 3-Oxooctanoyl-CoA + CoA | cytosol | 2.3.1.16 | esa:ESA_00881 or csk:ES15_3646 or pge:LG71_16100 | -
rxn34735_c: 3-Hydroxyacyl-Coa Dehydrogenase (C8:0) | NADH + H+ + 3-Oxooctanoyl-CoA <=> NAD + (S)-Hydroxyoctanoyl-CoA | cytosol | 1.1.1.211, 1.1.1.35 | ahn:NCTC12129_01468 or cdm:AFK67_01535 | -
rxn34729_c: Enoyl-Coa Hydratase (C8:0) | (S)-Hydroxyoctanoyl-CoA <=> H2O + (2E)-Octenoyl-CoA | cytosol | 4.2.1.17, 4.2.1.74 | pset:THL1_3536 or dex:HWD60_13890 or ahn:NCTC12129_01468 or cdm:AFK67_01535 | -
rxn19986_c: 3-ketoacyl-CoA thiolase | 3-Oxotetradecanoyl-CoA + CoA <=> Acetyl-CoA + Lauroyl-CoA | cytosol | 2.3.1.16 | esa:ESA_00881 or csk:ES15_3646 or pge:LG71_16100 | -
rxn19988_c: 3-ketoacyl-CoA thiolase | 3-Oxodecanoyl-CoA + CoA <=> Acetyl-CoA + Octanoyl-CoA | cytosol | 2.3.1.16 | esa:ESA_00881 or csk:ES15_3646 or pge:LG71_16100 | -
rxn34730_c: Enoyl-Coa Hydratase (C10:0) | (S)-Hydroxydecanoyl-CoA <=> H2O + (2E)-Decenoyl-CoA | cytosol | 4.2.1.17, 4.2.1.74 | pset:THL1_3536 or dex:HWD60_13890 or ahn:NCTC12129_01468 or cdm:AFK67_01535 | -
rxn06216_c: (3S)-3-Hydroxyacyl-CoA hydro-lyase | (S)-3-Hydroxyacyl-CoA <=> trans-2-Enoyl-CoA + H2O | cytosol | 4.2.1.-, 4.2.1.134, 4.2.1.17 | dex:HWD60_13890 | -
rxn34737_c: 3-Hydroxyacyl-Coa Dehydrogenase (C12:0) | NADH + H+ + 3-Oxododecanoyl-CoA <=> NAD + (S)-3-Hydroxydodecanoyl-CoA | cytosol | 1.1.1.211, 1.1.1.35 | ahn:NCTC12129_01468 or cdm:AFK67_01535 | -
rxn34731_c: Enoyl-Coa Hydratase (C12:0) | (S)-3-Hydroxydodecanoyl-CoA <=> H2O + (2E)-Dodecenoyl-CoA | cytosol | 4.2.1.17, 4.2.1.74 | pset:THL1_3536 or dex:HWD60_13890 or ahn:NCTC12129_01468 or cdm:AFK67_01535 | -
rxn34738_c: 3-Hydroxyacyl-Coa Dehydrogenase (C14:0) | NADH + H+ + 3-Oxotetradecanoyl-CoA <=> NAD + (S)-3-Hydroxytetradecanoyl-CoA | cytosol | 1.1.1.211, 1.1.1.35 | ahn:NCTC12129_01468 or cdm:AFK67_01535 | -
rxn34732_c: Enoyl-Coa Hydratase (C14:0) | (S)-3-Hydroxytetradecanoyl-CoA <=> H2O + (2E)-Tetradecenoyl-CoA | cytosol | 4.2.1.17, 4.2.1.74 | pset:THL1_3536 or dex:HWD60_13890 or ahn:NCTC12129_01468 or cdm:AFK67_01535 | -
rxn34739_c: 3-Hydroxyacyl-Coa Dehydrogenase (C16:0) | NADH + H+ + 3-Oxopalmitoyl-CoA <=> NAD + (S)-3-Hydroxyhexadecanoyl-CoA | cytosol | 1.1.1.211, 1.1.1.35 | ahn:NCTC12129_01468 or cdm:AFK67_01535 | -
rxn34733_c: Enoyl-Coa Hydratase (C16:0) | (S)-3-Hydroxyhexadecanoyl-CoA <=> H2O + (2E)-Hexadecenoyl-CoA | cytosol | 4.2.1.17, 4.2.1.74 | pset:THL1_3536 or dex:HWD60_13890 or ahn:NCTC12129_01468 or cdm:AFK67_01535 | -

Genes: esc:Entcl_0883, kpu:KP1_2745, esa:ESA_00881, csk:ES15_3646, pge:LG71_16100, pset:THL1_3536, dex:HWD60_13890, ahn:NCTC12129_01468, cdm:AFK67_01535